# Oxidative phosphorylation - Meleagris gallopavo (turkey)
KEGG pathway mgp00190
Organism: Meleagris gallopavo (turkey) (Eukaryotes > Animals > Birds > Galliformes)
Projected from a reference pathway through KEGG orthologs, so not all of it need apply to this organism.
Class: Metabolism > Energy metabolism

Reactions:
* Succinate + Quinone => Fumarate + Hydroquinone. Quinone + Succinate <=> Hydroquinone + Fumarate (R02164, EC 1.3.5.1). Catalysed by succinate dehydrogenase (ubiquinone) flavoprotein subunit: SDHA (100546340); succinate dehydrogenase (ubiquinone) iron-sulfur subunit: SDHB (100543850); succinate dehydrogenase (ubiquinone) cytochrome b560 subunit: SDHC (100548835); succinate dehydrogenase (ubiquinone) membrane anchor subunit: SDHD (104909347).
* Ubiquinone + NADH + H+ => Ubiquinol + NAD+. Ubiquinone + NADH + H+ + 4 H+ <=> Ubiquinol + NAD+ + 4 H+ (R11945, EC 7.1.1.2). Catalysed by NADH-ubiquinone oxidoreductase chain 1: ND1 (5848011); NADH-ubiquinone oxidoreductase chain 2: ND2 (5848009); NADH-ubiquinone oxidoreductase chain 3: ND3 (5848008); NADH-ubiquinone oxidoreductase chain 4: ND4 (5848007); NADH-ubiquinone oxidoreductase chain 4L: ND4L (5848001); NADH-ubiquinone oxidoreductase chain 5: ND5 (5848002); NADH-ubiquinone oxidoreductase chain 6: ND6 (5848006); NADH dehydrogenase (ubiquinone) Fe-S protein 1: NDUFS1 (100540281); NADH dehydrogenase (ubiquinone) Fe-S protein 2: NDUFS2 (104915859); NADH dehydrogenase (ubiquinone) Fe-S protein 3: NDUFS3 (100547679); NADH dehydrogenase (ubiquinone) Fe-S protein 7: NDUFS7 (100543648); NADH dehydrogenase (ubiquinone) Fe-S protein 8: NDUFS8 (100544393); NADH dehydrogenase (ubiquinone) flavoprotein 1: NDUFV1 (100547569); NADH dehydrogenase (ubiquinone) flavoprotein 2: NDUFV2 (100549664).
* Ubiquinone + Succinate <=> Ubiquinol + Fumarate (R13223, EC 1.3.5.1). Catalysed by succinate dehydrogenase (ubiquinone) flavoprotein subunit: SDHA; succinate dehydrogenase (ubiquinone) iron-sulfur subunit: SDHB.

Other genes on the map:
* NDUFS4 (100549240): NADH dehydrogenase [ubiquinone] iron-sulfur protein 4, mitochondrial [K03937]
* NDUFS6 (100547258): NADH dehydrogenase [ubiquinone] iron-sulfur protein 6, mitochondrial [K03939]
* NDUFV3 (100550118): NADH dehydrogenase [ubiquinone] flavoprotein 3, mitochondrial isoform X1 [K03944]
* NDUFA1 (100543163): NADH dehydrogenase [ubiquinone] 1 alpha subcomplex subunit 1 [K03945]
* NDUFA2 (104913213): NADH dehydrogenase [ubiquinone] 1 alpha subcomplex subunit 2 [K03946]
* COXFA4 (100543520): cytochrome c oxidase subunit NDUFA4 [K03948]
* NDUFA5 (100542412): NADH dehydrogenase [ubiquinone] 1 alpha subcomplex subunit 5 [K03949]
* NDUFA6 (100549248): NADH dehydrogenase [ubiquinone] 1 alpha subcomplex subunit 6 [K03950]
* NDUFA7 (100551441): NADH dehydrogenase [ubiquinone] 1 alpha subcomplex subunit 7 [K03951]
* NDUFA8 (100538584): NADH dehydrogenase [ubiquinone] 1 alpha subcomplex subunit 8 [K03952]
* NDUFA9 (100550374): NADH dehydrogenase [ubiquinone] 1 alpha subcomplex subunit 9, mitochondrial [K03953]
* NDUFA10 (100545737): NADH dehydrogenase [ubiquinone] 1 alpha subcomplex subunit 10, mitochondrial isoform X1 [K03954]
* NDUFA11 (109363710): NADH dehydrogenase [ubiquinone] 1 alpha subcomplex subunit 11 [K03956]
* NDUFA12 (100546479): NADH dehydrogenase [ubiquinone] 1 alpha subcomplex subunit 12 [K11352]
* NDUFA13 (104916304): NADH dehydrogenase [ubiquinone] 1 alpha subcomplex subunit 13 [K11353]
* NDUFB1 (100551209): NADH dehydrogenase [ubiquinone] 1 beta subcomplex subunit 1 [K03957]
* NDUFB2 (104911618): NADH dehydrogenase [ubiquinone] 1 beta subcomplex subunit 2, mitochondrial [K03958]
* NDUFB3 (100541358): NADH dehydrogenase [ubiquinone] 1 beta subcomplex subunit 3 [K03959]
* NDUFB4 (100544850): LOW QUALITY PROTEIN: NADH dehydrogenase [ubiquinone] 1 beta subcomplex subunit 4 [K03960]
* NDUFB5 (100548912): NADH dehydrogenase [ubiquinone] 1 beta subcomplex subunit 5, mitochondrial [K03961]
* NDUFB6 (104913465): NADH dehydrogenase [ubiquinone] 1 beta subcomplex subunit 6 [K03962]
* NDUFB7 (100546911): NADH dehydrogenase [ubiquinone] 1 beta subcomplex subunit 7 [K03963]
* NDUFB8 (100544912): NADH dehydrogenase [ubiquinone] 1 beta subcomplex subunit 8, mitochondrial [K03964]
* NDUFB9 (100547319): NADH dehydrogenase [ubiquinone] 1 beta subcomplex subunit 9 [K03965]
* NDUFB10 (100542491): NADH dehydrogenase [ubiquinone] 1 beta subcomplex subunit 10 [K03966]
* NDUFC1 (104910528): NADH dehydrogenase [ubiquinone] 1 subunit C1, mitochondrial [K03967]
* NDUFC2 (100542465): NADH dehydrogenase [ubiquinone] 1 subunit C2 [K03968]
* UQCRFS1 (100538539): cytochrome b-c1 complex subunit Rieske, mitochondrial [K00411; EC 7.1.1.8]
* CYTB (5848005): cytochrome b [K00412]
* UQCRC1 (100549893): cytochrome b-c1 complex subunit 1, mitochondrial [K00414]
* UQCRC2 (100542032): cytochrome b-c1 complex subunit 2, mitochondrial [K00415]
* UQCRH (100548098): cytochrome b-c1 complex subunit 6, mitochondrial [K00416]
* UQCRB (104910408): cytochrome b-c1 complex subunit 7 [K00417]
* UQCRQ (100548306): cytochrome b-c1 complex subunit 8 [K00418]
* UQCR11 (100549801): cytochrome b-c1 complex subunit 10 [K00420]
* COX10 (100547436): protoheme IX farnesyltransferase, mitochondrial [K02257; EC 2.5.1.141]
* COX3 (5848010): cytochrome c oxidase subunit III [K02262]
* COX1 (5848012): cytochrome c oxidase subunit I [K02256; EC 7.1.1.9]
* COX2 (5848004): cytochrome c oxidase subunit II [K02261]
* COX4I1 (100538694): cytochrome c oxidase subunit 4 isoform 1, mitochondrial [K02263]
* COX5A (100545745): cytochrome c oxidase subunit 5A, mitochondrial [K02264]
* COX6A1 (723983): cytochrome c oxidase subunit 6A1, mitochondrial [K02266]
* 104917002: cytochrome c oxidase subunit 6B1 isoform X1 [K02267]
* COX6C (100549107): cytochrome c oxidase subunit 6C [K02268]
* COX7A2 (100548330): cytochrome c oxidase subunit 7A2, mitochondrial [K02270]
* COX7A2L (100542830): cytochrome c oxidase subunit 7A-related protein, mitochondrial [K02270]
* COX7B (723981): cytochrome c oxidase subunit 7B, mitochondrial [K02271]
* COX7C (723978): cytochrome c oxidase subunit 7C, mitochondrial [K02272]
* COX11 (104913817): cytochrome c oxidase assembly protein COX11, mitochondrial [K02258]
* COX15 (100546254): cytochrome c oxidase assembly protein COX15 homolog [K02259; EC 1.17.99.9]
* COX17 (100546173): cytochrome c oxidase copper chaperone [K02260]
* CYCS (100549365): cytochrome c [K08738]
* 100545914: ATP synthase subunit alpha, mitochondrial [K02132]
* ATP5F1A (100545763): ATP synthase subunit alpha, mitochondrial [K02132]
* ATP5F1B (100538864): ATP synthase subunit beta, mitochondrial [K02133; EC 7.1.2.2]
* ATP5F1C (100548528): ATP synthase subunit gamma, mitochondrial isoform X1 [K02136]
* ATP5F1D (100545663): ATP synthase subunit delta, mitochondrial [K02134]
* ATP5F1E (100548980): ATP synthase subunit epsilon, mitochondrial [K02135]
* ATP5PO (100538872): ATP synthase subunit O, mitochondrial [K02137]
* ATP6 (5848003): ATP synthase F0 subunit 6 [K02126]
* ATP5PB (100550823): ATP synthase F(0) complex subunit B1, mitochondrial [K02127]
* ATP5MC2 (100538920): LOW QUALITY PROTEIN: ATP synthase F(0) complex subunit C2, mitochondrial-like [K02128]
* ATP5MC3 (100546780): ATP synthase F(0) complex subunit C3, mitochondrial [K02128]
* ATP5MC1 (100548571): ATP synthase F(0) complex subunit C1, mitochondrial [K02128]
* ATP5PD (100542245): ATP synthase subunit d, mitochondrial [K02138]
* ATP5ME (104915203): ATP synthase subunit e, mitochondrial [K02129]
* ATP5MF (104913416): ATP synthase subunit f, mitochondrial [K02130]
* ATP5MG (100540816): ATP synthase subunit g, mitochondrial-like [K02140]
* ATP5PF (100547868): ATP synthase-coupling factor 6, mitochondrial [K02131]
* ATP8 (5848000): ATP synthase F0 subunit 8 [K02125]
* ATP6V1A (100542050): V-type proton ATPase catalytic subunit A [K02145; EC 7.1.2.2]
* 100540888: LOW QUALITY PROTEIN: V-type proton ATPase catalytic subunit A-like [K02145; EC 7.1.2.2]
* ATP6V1B2 (100544578): V-type proton ATPase subunit B, brain isoform [K02147]
* ATP6V1C2 (100551354): V-type proton ATPase subunit C 2 [K02148]
* ATP6V1C1 (100548796): V-type proton ATPase subunit C 1 [K02148]
* ATP6V1D (100541148): V-type proton ATPase subunit D [K02149]
* ATP6V1E1 (100545200): V-type proton ATPase subunit E 1 [K02150]
* ATP6V1G1 (100538546): V-type proton ATPase subunit G 1 [K02152]
* ATP6V1G3 (100546359): V-type proton ATPase subunit G 3 [K02152]
* 104916803: V-type proton ATPase subunit G 1-like [K02152]
* ATP6V1H (100547163): V-type proton ATPase subunit H [K02144]
* ATP6V0A4 (100547817): V-type proton ATPase 116 kDa subunit a [K02154]
* TCIRG1 (100549264): V-type proton ATPase 116 kDa subunit a isoform X1 [K02154]
* ATP6V0A1 (100549598): V-type proton ATPase 116 kDa subunit a isoform X2 [K02154]
* ATP6V0A2 (100539317): V-type proton ATPase 116 kDa subunit a [K02154]
* ATP6V0C (100550867): V-type proton ATPase 16 kDa proteolipid subunit [K02155]
* ATP6V0B (100543528): V-type proton ATPase 21 kDa proteolipid subunit [K03661]
* ATP6V0D2 (100540064): V-type proton ATPase subunit d 2 [K02146]
* ATP6V0D1 (100546666): V-type proton ATPase subunit d 1 [K02146]
* ATP6V0E2 (104911986): V-type proton ATPase subunit e 2 [K02153]
* ATP6V0E1 (104913270): V-type proton ATPase subunit e 1 [K02153]
* 100541182: V-type proton ATPase subunit S1 [K03662]
* ATP4B (100548075): potassium-transporting ATPase subunit beta [K01543; EC 7.2.2.19]
* ATP12A (100550873): potassium-transporting ATPase alpha chain 2 [K01544; EC 7.2.2.19]
* PPA1 (100548041): inorganic pyrophosphatase [K01507; EC 3.6.1.1]
* PPA2 (100544649): inorganic pyrophosphatase 2, mitochondrial-like [K01507; EC 3.6.1.1]
* LHPP (100543213): phospholysine phosphohistidine inorganic pyrophosphate phosphatase [K11725; EC 3.6.1.1, 3.1.3.-]

Compounds on the reference map, across all species:
H2O; ATP; NAD+; NADH; Oxygen; ADP; Orthophosphate; Diphosphate; Succinate; H+; Fumarate; Triphosphate

Modules complete in this genome:
* NADH:ubiquinone oxidoreductase, mitochondria (M00142)
* Succinate dehydrogenase (ubiquinone) (M00148)
* F-type ATPase, eukaryotes (M00158)
